# RNA biosynthesis > RNA polymerase II-dependent transcription > transcription elongation

Organism: Medicago truncatula
Source: MapMan bin assignment (PLAZA 5.0)

RNA biosynthesis > RNA polymerase II-dependent transcription > transcription elongation > PAF1C transcription initiation and elongation complex (9):
- Medtr2g041420
- Medtr3g024360
- Medtr3g024380
- Medtr4g032885
- Medtr4g089070
- Medtr4g125710
- Medtr5g006960
- Medtr7g099060
- Medtr8g014460

RNA biosynthesis > RNA polymerase II-dependent transcription > transcription elongation > ELONGATOR transcription elongation complex (11):
- Medtr5g070860
- Medtr8g030830
- Medtr7g047440
- Medtr1g109490
- Medtr8g007340
- Medtr1g115300
- Medtr7g451710
- Medtr1g107255
- Medtr8g446960
- Medtr7g451610
- Medtr7g050450

RNA biosynthesis > RNA polymerase II-dependent transcription > transcription elongation > SPT4-SPT5 transcription elongation complex (3):
Medtr3g089910 Medtr3g092770 Medtr3g092730

RNA biosynthesis > RNA polymerase II-dependent transcription > transcription elongation > SPT6-IWS1 transcription elongation complex (4):
Medtr5g028030, Medtr7g088700, Medtr7g087460, Medtr7g087475

RNA biosynthesis > RNA polymerase II-dependent transcription > transcription elongation > regulatory protein (MINIYO) (2):
Medtr1g031840, Medtr5g046240

RNA biosynthesis > RNA polymerase II-dependent transcription > transcription elongation > TFIIs transcription elongation factor (1):
Medtr3g093800

Identifier: 15.3.5
Parent bin: RNA biosynthesis > RNA polymerase II-dependent transcription
Child terms with annotated genes: RNA biosynthesis > RNA polymerase II-dependent transcription > transcription elongation > PAF1C transcription initiation and elongation complex (9); RNA biosynthesis > RNA polymerase II-dependent transcription > transcription elongation > ELONGATOR transcription elongation complex (11); RNA biosynthesis > RNA polymerase II-dependent transcription > transcription elongation > SPT4-SPT5 transcription elongation complex (3); RNA biosynthesis > RNA polymerase II-dependent transcription > transcription elongation > SPT6-IWS1 transcription elongation complex (4); RNA biosynthesis > RNA polymerase II-dependent transcription > transcription elongation > regulatory protein (MINIYO) (2); RNA biosynthesis > RNA polymerase II-dependent transcription > transcription elongation > TFIIs transcription elongation factor (1)
